Tetrahydrofolate interconversion in Ziziphus jujuba

Class: One-carbon metabolism. Proteins placed by automatic annotation (unreviewed entries).

Member: glycine hydroxymethyltransferase (EC 2.1.2.1). Genes: LOC107415199 (A0A6P3ZJJ4), LOC107421349 (A0A6P4ACV2), LOC107422362 (A0A6P4AMK9), LOC107420981 (A0A6P6GAX7)
  (6R)-5,10-methylene-5,6,7,8-tetrahydrofolate + glycine + H2O = (6S)-5,6,7,8-tetrahydrofolate + L-serine [RHEA:15481]
Member: methylenetetrahydrofolate reductase (NADH) (EC 1.5.1.54); methylenetetrahydrofolate reductase [NAD(P)H] (EC 1.5.1.20). Genes: LOC107423516 (A0A6P4A196)
  (6S)-5-methyl-5,6,7,8-tetrahydrofolate + NAD(+) = (6R)-5,10-methylene-5,6,7,8-tetrahydrofolate + NADH + H(+) [RHEA:19821]
Member: formate--tetrahydrofolate ligase (EC 6.3.4.3). Genes: LOC107415101 (A0A6P3ZJB9)
  (6S)-5,6,7,8-tetrahydrofolate + formate + ATP = (6R)-10-formyltetrahydrofolate + ADP + phosphate [RHEA:20221]
